L-histidine biosynthesis in Lentilactobacillus otakiensis DSM 19908 = JCM 15040

Class: Amino-acid biosynthesis. Proteins placed by automatic annotation (unreviewed entries).

Sub-pathway: L-histidine from 5-phospho-alpha-D-ribose 1-diphosphate
Step 1 of 9: ATP phosphoribosyltransferase (EC 2.4.2.17). Genes: hisG (LOT_1964, S4NNL5)
  1-(5-phospho-beta-D-ribosyl)-ATP + diphosphate = 5-phospho-alpha-D-ribose 1-diphosphate + ATP [RHEA:18473]
Step 2 of 9: phosphoribosyl-ATP diphosphatase (EC 3.6.1.31). Genes: hisE (LOT_1970, S4NJE5)
  1-(5-phospho-beta-D-ribosyl)-ATP + H2O = 1-(5-phospho-beta-D-ribosyl)-5'-AMP + diphosphate + H(+) [RHEA:22828]
Step 3 of 9: phosphoribosyl-AMP cyclohydrolase (EC 3.5.4.19); phosphoribosyl-ATP diphosphatase (EC 3.6.1.31). Genes: hisI (LOT_1969, S4NNL9)
  1-(5-phospho-beta-D-ribosyl)-5'-AMP + H2O = 1-(5-phospho-beta-D-ribosyl)-5-[(5-phospho-beta-D-ribosylamino)methylideneamino]imidazole-4-carboxamide [RHEA:20049]
  1-(5-phospho-beta-D-ribosyl)-ATP + H2O = 1-(5-phospho-beta-D-ribosyl)-5'-AMP + diphosphate + H(+) [RHEA:22828]
Step 4 of 9: 1-(5-phosphoribosyl)-5-[(5-phosphoribosylamino)methylideneamino]imidazole-4-carboxamide isomerase (EC 5.3.1.16). Genes: hisA (LOT_1967, S4NEQ2)
  1-(5-phospho-beta-D-ribosyl)-5-[(5-phospho-beta-D-ribosylamino)methylideneamino]imidazole-4-carboxamide = 5-[(5-phospho-1-deoxy-D-ribulos-1-ylimino)methylamino]-1-(5-phospho-beta-D-ribosyl)imidazole-4-carboxamide [RHEA:15469]
Step 5 of 9: imidazole glycerol-phosphate synthase (EC 4.3.2.10). Genes: hisF (LOT_1968, S4PQQ7)
  5-[(5-phospho-1-deoxy-D-ribulos-1-ylimino)methylamino]-1-(5-phospho-beta-D-ribosyl)imidazole-4-carboxamide + L-glutamine = D-erythro-1-(imidazol-4-yl)glycerol 3-phosphate + 5-amino-1-(5-phospho-beta-D-ribosyl)imidazole-4-carboxamide + L-glutamate + H(+) [RHEA:24793]
Step 5 of 9: imidazole glycerol-phosphate synthase (EC 4.3.2.10); glutaminase (EC 3.5.1.2). Genes: hisH (LOT_1966, S4NTX7)
  5-[(5-phospho-1-deoxy-D-ribulos-1-ylimino)methylamino]-1-(5-phospho-beta-D-ribosyl)imidazole-4-carboxamide + L-glutamine = D-erythro-1-(imidazol-4-yl)glycerol 3-phosphate + 5-amino-1-(5-phospho-beta-D-ribosyl)imidazole-4-carboxamide + L-glutamate + H(+) [RHEA:24793]
  L-glutamine + H2O = L-glutamate + NH4(+) [RHEA:15889]
Step 6 of 9: imidazoleglycerol-phosphate dehydratase (EC 4.2.1.19). Genes: hisB (LOT_1965, S4NJE1)
  D-erythro-1-(imidazol-4-yl)glycerol 3-phosphate = 3-(imidazol-4-yl)-2-oxopropyl phosphate + H2O [RHEA:11040]
Step 7 of 9: histidinol-phosphate transaminase (EC 2.6.1.9). Genes: hisC (LOT_1127, S4NCP6), hisC (LOT_1971, S4NTY2)
  L-histidinol phosphate + 2-oxoglutarate = 3-(imidazol-4-yl)-2-oxopropyl phosphate + L-glutamate [RHEA:23744]
Step 8 of 9: histidinol-phosphatase (EC 3.1.3.15). Genes: LOT_1962 (S4NEP8)
  L-histidinol phosphate + H2O = L-histidinol + phosphate [RHEA:14465]
Step 9 of 9: histidinol dehydrogenase (EC 1.1.1.23). Genes: hisD (LOT_1030, S4NGY4)
  L-histidinol + 2 NAD(+) + H2O = L-histidine + 2 NADH + 3 H(+) [RHEA:20641]

Not placed at a step:
Other members. Genes: hisZ (LOT_1963, S4PQQ5)
